Glutathione biosynthesis in Paraburkholderia atlantica

Class: Sulfur metabolism. Proteins placed by automatic annotation (unreviewed entries).

Sub-pathway: glutathione from L-cysteine and L-glutamate
Step 1 of 2: glutamate--cysteine ligase (EC 6.3.2.2). Genes: gshA (HDG40_005817, A0A7W8QD03)
  L-cysteine + L-glutamate + ATP = gamma-L-glutamyl-L-cysteine + ADP + phosphate + H(+) [RHEA:13285]
Step 2 of 2: glutathione synthase (EC 6.3.2.3). Genes: gshB (HDG40_005538, A0A7W8V906)
  gamma-L-glutamyl-L-cysteine + glycine + ATP = glutathione + ADP + phosphate + H(+) [RHEA:13557]
